Fatty acid biosynthesis - Acinetobacter chenhuanii
KEGG pathway achu00061
Organism: Acinetobacter chenhuanii (Prokaryotes > Bacteria > other Gammaproteobacteria > Acinetobacter)
Genes are placed on KEGG's reference pathway by orthology. The organism may not use every step.
Only part of this genome's gene assignments is listed here.
Class: Metabolism > Lipid metabolism

Reactions:
Acetyl-[acyl-carrier protein] + Malonyl-[acyl-carrier protein] => Acetoacetyl-[acp]. Acetyl-[acyl-carrier protein] + Malonyl-[acyl-carrier protein] <=> Acetoacetyl-[acp] + CO2 + Acyl-carrier protein (R04355, EC 2.3.1.41). Catalysed by 3-oxoacyl-[acyl-carrier-protein] synthase I: ABLB96_06855.
But-2-enoyl-[acyl-carrier protein] <=> Butyryl-[acp]. Butyryl-[acp] + NAD+ <=> But-2-enoyl-[acyl-carrier protein] + NADH + H+ (R04429, EC 1.3.1.9). Catalysed by enoyl-[acyl-carrier protein] reductase I: ABLB96_05385.
But-2-enoyl-[acyl-carrier protein] <=> Butyryl-[acp]. Butyryl-[acp] + NADP+ <=> But-2-enoyl-[acyl-carrier protein] + NADPH + H+ (R04430, EC 1.3.1.10). Catalysed by enoyl-[acyl-carrier protein] reductase I: ABLB96_05385.
Butyryl-[acp] + Malonyl-[acyl-carrier protein] => 3-Oxohexanoyl-[acp]. Butyryl-[acp] + Malonyl-[acyl-carrier protein] <=> 3-Oxohexanoyl-[acp] + CO2 + Acyl-carrier protein (R04952, EC 2.3.1.41). Catalysed by 3-oxoacyl-[acyl-carrier-protein] synthase I: ABLB96_06855.
trans-Hex-2-enoyl-[acp] <=> Hexanoyl-[acp]. Hexanoyl-[acp] + NAD+ <=> trans-Hex-2-enoyl-[acp] + NADH + H+ (R04955, EC 1.3.1.9). Catalysed by enoyl-[acyl-carrier protein] reductase I: ABLB96_05385.
trans-Hex-2-enoyl-[acp] <=> Hexanoyl-[acp]. Hexanoyl-[acp] + NADP+ <=> trans-Hex-2-enoyl-[acp] + NADPH + H+ (R04956, EC 1.3.1.10). Catalysed by enoyl-[acyl-carrier protein] reductase I: ABLB96_05385.
Hexanoyl-[acp] + Malonyl-[acyl-carrier protein] => 3-Oxooctanoyl-[acp]. Hexanoyl-[acp] + Malonyl-[acyl-carrier protein] <=> 3-Oxooctanoyl-[acp] + CO2 + Acyl-carrier protein (R04957, EC 2.3.1.41). Catalysed by 3-oxoacyl-[acyl-carrier-protein] synthase I: ABLB96_06855.
trans-Oct-2-enoyl-[acp] <=> Octanoyl-[acp]. Octanoyl-[acp] + NAD+ <=> trans-Oct-2-enoyl-[acp] + NADH + H+ (R04958, EC 1.3.1.9). Catalysed by enoyl-[acyl-carrier protein] reductase I: ABLB96_05385.
trans-Oct-2-enoyl-[acp] <=> Octanoyl-[acp]. Octanoyl-[acp] + NADP+ <=> trans-Oct-2-enoyl-[acp] + NADPH + H+ (R04959, EC 1.3.1.10). Catalysed by enoyl-[acyl-carrier protein] reductase I: ABLB96_05385.
Octanoyl-[acp] + Malonyl-[acyl-carrier protein] => 3-Oxodecanoyl-[acp]. Octanoyl-[acp] + Malonyl-[acyl-carrier protein] <=> 3-Oxodecanoyl-[acp] + CO2 + Acyl-carrier protein (R04960, EC 2.3.1.41). Catalysed by 3-oxoacyl-[acyl-carrier-protein] synthase I: ABLB96_06855.
trans-Dec-2-enoyl-[acp] <=> Decanoyl-[acp]. Decanoyl-[acp] + NAD+ <=> trans-Dec-2-enoyl-[acp] + NADH + H+ (R04961, EC 1.3.1.9). Catalysed by enoyl-[acyl-carrier protein] reductase I: ABLB96_05385.
trans-Dec-2-enoyl-[acp] <=> Decanoyl-[acp]. Decanoyl-[acp] + NADP+ <=> trans-Dec-2-enoyl-[acp] + NADPH + H+ (R04962, EC 1.3.1.10). Catalysed by enoyl-[acyl-carrier protein] reductase I: ABLB96_05385.
Decanoyl-[acp] + Malonyl-[acyl-carrier protein] => 3-Oxododecanoyl-[acp]. Decanoyl-[acp] + Malonyl-[acyl-carrier protein] <=> 3-Oxododecanoyl-[acp] + CO2 + Acyl-carrier protein (R04963, EC 2.3.1.41). Catalysed by 3-oxoacyl-[acyl-carrier-protein] synthase I: ABLB96_06855.
trans-Dodec-2-enoyl-[acp] <=> Dodecanoyl-[acyl-carrier protein]. Dodecanoyl-[acyl-carrier protein] + NAD+ <=> trans-Dodec-2-enoyl-[acp] + NADH + H+ (R04724, EC 1.3.1.9). Catalysed by enoyl-[acyl-carrier protein] reductase I: ABLB96_05385.
trans-Dodec-2-enoyl-[acp] <=> Dodecanoyl-[acyl-carrier protein]. Dodecanoyl-[acyl-carrier protein] + NADP+ <=> trans-Dodec-2-enoyl-[acp] + NADPH + H+ (R04725, EC 1.3.1.10). Catalysed by enoyl-[acyl-carrier protein] reductase I: ABLB96_05385.
Dodecanoyl-[acyl-carrier protein] + Malonyl-[acyl-carrier protein] => 3-Oxotetradecanoyl-[acp]. Dodecanoyl-[acyl-carrier protein] + Malonyl-[acyl-carrier protein] <=> 3-Oxotetradecanoyl-[acp] + CO2 + Acyl-carrier protein (R04726, EC 2.3.1.41). Catalysed by 3-oxoacyl-[acyl-carrier-protein] synthase I: ABLB96_06855.
trans-Tetradec-2-enoyl-[acp] <=> Tetradecanoyl-[acp]. Tetradecanoyl-[acp] + NAD+ <=> trans-Tetradec-2-enoyl-[acp] + NADH + H+ (R04966, EC 1.3.1.9). Catalysed by enoyl-[acyl-carrier protein] reductase I: ABLB96_05385.
trans-Tetradec-2-enoyl-[acp] <=> Tetradecanoyl-[acp]. Tetradecanoyl-[acp] + NADP+ <=> trans-Tetradec-2-enoyl-[acp] + NADPH + H+ (R04967, EC 1.3.1.10). Catalysed by enoyl-[acyl-carrier protein] reductase I: ABLB96_05385.
Tetradecanoyl-[acp] + Malonyl-[acyl-carrier protein] => 3-Oxohexadecanoyl-[acp]. Tetradecanoyl-[acp] + Malonyl-[acyl-carrier protein] <=> 3-Oxohexadecanoyl-[acp] + CO2 + Acyl-carrier protein (R04968, EC 2.3.1.41). Catalysed by 3-oxoacyl-[acyl-carrier-protein] synthase I: ABLB96_06855.
trans-Hexadec-2-enoyl-[acp] <=> Hexadecanoyl-[acp]. Hexadecanoyl-[acp] + NAD+ <=> trans-Hexadec-2-enoyl-[acp] + NADH + H+ (R04969, EC 1.3.1.9). Catalysed by enoyl-[acyl-carrier protein] reductase I: ABLB96_05385.
trans-Hexadec-2-enoyl-[acp] <=> Hexadecanoyl-[acp]. Hexadecanoyl-[acp] + NADP+ <=> trans-Hexadec-2-enoyl-[acp] + NADPH + H+ (R04970, EC 1.3.1.10). Catalysed by enoyl-[acyl-carrier protein] reductase I: ABLB96_05385.
Acetyl-CoA <=> Malonyl-CoA. ATP + Acetyl-CoA + HCO3- <=> ADP + Orthophosphate + Malonyl-CoA (R00742, EC 6.4.1.2). Catalysed by acetyl-CoA carboxylase, biotin carboxylase subunit: accC (ABLB96_09905); acetyl-CoA carboxylase carboxyl transferase subunit beta: accD (ABLB96_17960); acetyl-CoA carboxylase biotin carboxyl carrier protein: accB (ABLB96_09910).
Acyl-[acyl-carrier protein] + Malonyl-[acyl-carrier protein] => 3-Oxoacyl-[acyl-carrier protein]. Acyl-[acyl-carrier protein] + Malonyl-[acyl-carrier protein] <=> 3-Oxoacyl-[acyl-carrier protein] + CO2 + Acyl-carrier protein (R02768, EC 2.3.1.41). Catalysed by 3-oxoacyl-[acyl-carrier-protein] synthase I: ABLB96_06855.
trans-2,3-Dehydroacyl-[acyl-carrier protein] <=> Acyl-[acyl-carrier protein]. Acyl-[acyl-carrier protein] + NAD+ <=> trans-2,3-Dehydroacyl-[acyl-carrier protein] + NADH + H+ (R01403, EC 1.3.1.9). Catalysed by enoyl-[acyl-carrier protein] reductase I: ABLB96_05385.
trans-2,3-Dehydroacyl-[acyl-carrier protein] <=> Acyl-[acyl-carrier protein]. Acyl-[acyl-carrier protein] + NADP+ <=> trans-2,3-Dehydroacyl-[acyl-carrier protein] + NADPH + H+ (R01404, EC 1.3.1.10). Catalysed by enoyl-[acyl-carrier protein] reductase I: ABLB96_05385.
Hexadecanoyl-[acp] + Malonyl-[acyl-carrier protein] => 3-Oxostearoyl-[acp]. Hexadecanoyl-[acp] + Malonyl-[acyl-carrier protein] <=> 3-Oxostearoyl-[acp] + Acyl-carrier protein + CO2 (R07762, EC 2.3.1.41). Catalysed by 3-oxoacyl-[acyl-carrier-protein] synthase I: ABLB96_06855.
(2E)-Octadecenoyl-[acp] <=> Octadecanoyl-[acyl-carrier protein]. (2E)-Octadecenoyl-[acp] + NADH + H+ <=> Octadecanoyl-[acyl-carrier protein] + NAD+ (R07765, EC 1.3.1.9). Catalysed by enoyl-[acyl-carrier protein] reductase I: ABLB96_05385.
